One subsystem of AGORA2 Prevotella multisaccharivorax DSM 17128, a genome-scale metabolic model of Prevotella multisaccharivorax DSM 17128, version 2.01: 3 reactions and 6 genes.
Reactions are grouped by the subsystem they have in other AGORA2 strains.

1. prephenate dehydrogenase, EC 1.3.1.12
   Nicotinamide adenine dinucleotide + Prephenate → 3-(4-hydroxyphenyl)pyruvate + Carbon dioxide + Nicotinamide adenine dinucleotide - reduced  (cytoplasm)
   Genes: PREMU_RS13265

2. Tyrosine Transaminase, EC 2.6.1.1, 2.6.1.5, 2.6.1.57, 2.6.1.9
   2-Oxoglutarate + L-tyrosine ⇌ 3-(4-hydroxyphenyl)pyruvate + L-glutamate  (cytoplasm)
   Genes: PREMU_RS13275 or PREMU_RS06705 or PREMU_RS00890 or PREMU_RS13275 or (PREMU_RS09610 and PREMU_RS02685)

3. PrephenateNADP+ oxidoreductase(decarboxylating), EC 1.3.1.13
   Nicotinamide adenine dinucleotide phosphate + Prephenate → 3-(4-hydroxyphenyl)pyruvate + Carbon dioxide + Nicotinamide adenine dinucleotide phosphate - reduced  (cytoplasm)
   Genes: PREMU_RS13265

Subsystem: Tyrosine metabolism